Organism: Capsicum annuum
Source: MapMan bin assignment (PLAZA 5.0)

Genes assigned to this bin (3):
- CAN.G1215.2
- CAN.G4.32
- CAN.G941.42

MapMan bin: Lipid metabolism > phytosterol biosynthesis > phytosterol glycosylation > UDP-glucose:sterol glucosyltransferase
Identifier: 5.5.3.1
Parent bin: Lipid metabolism > phytosterol biosynthesis > phytosterol glycosylation
